Glycolysis / Gluconeogenesis in Mycobacterium shimoidei DSM 44152
Subsystem of EMBL GEMs Mycobacterium shimoidei DSM 44152, a genome-scale metabolic model of Mycobacterium shimoidei DSM 44152. It holds 22 reactions and 34 genes.
The model file names no subsystems; reactions are grouped by the subsystem or pathway that their identifiers have in BiGG, VMH, KEGG or MetaCyc, so a group may be only a fragment of its pathway.

reaction | equation | compartment | EC | gene rule | PMID
ALCD2y: Alcohol dehydrogenase (ethanol, NADP) | Ethanol + Nicotinamide adenine dinucleotide phosphate <=> Acetaldehyde + H+ + Nicotinamide adenine dinucleotide phosphate - reduced | cytosol | 1.1.1.1, 1.1.1.184, 1.1.1.2 | WP_069396080.1 or WP_069396385.1 or WP_069397233.1 | -
ENO: Enolase | D-Glycerate 2-phosphate <=> H2O + Phosphoenolpyruvate | cytosol | 4.2.1.11 | WP_069396104.1 | -
PYK: Pyruvate kinase | ADP + H+ + Phosphoenolpyruvate => ATP + Pyruvate | cytosol | 2.7.1.40 | WP_069396791.1 | -
LDH_L: L-lactate dehydrogenase | L-Lactate + Nicotinamide adenine dinucleotide <=> H+ + Nicotinamide adenine dinucleotide - reduced + Pyruvate | cytosol | 1.1.1.27 | WP_069395669.1 | -
PDH: Pyruvate dehydrogenase | Coenzyme A + Nicotinamide adenine dinucleotide + Pyruvate => Acetyl-CoA + CO2 + Nicotinamide adenine dinucleotide - reduced | cytosol | 2.3.1.12 | WP_069396240.1 and WP_069397443.1 and WP_085178742.1 | -
PPS: Phosphoenolpyruvate synthase | ATP + H2O + Pyruvate => AMP + 2 H+ + Phosphoenolpyruvate + Phosphate | cytosol | 2.7.9.2 | WP_069395530.1 or WP_069396317.1 | -
GCCc: Glycine-cleavage complex | Nicotinamide adenine dinucleotide + Dihydrolipolprotein => H+ + Nicotinamide adenine dinucleotide - reduced + Lipoylprotein | cytosol | 1.8.1.4 | WP_069395261.1 and WP_069395834.1 | -
HEX1: Hexokinase (D-glucose:ATP) | ATP + D-Glucose => ADP + D-Glucose 6-phosphate + H+ | cytosol | 2.7.1.2 | WP_069395695.1 | -
PGI: Glucose-6-phosphate isomerase | D-Glucose 6-phosphate <=> D-Fructose 6-phosphate | cytosol | 5.3.1.9 | WP_069396166.1 | -
PFK: Phosphofructokinase | ATP + D-Fructose 6-phosphate => ADP + D-Fructose 1,6-bisphosphate + H+ | cytosol | 2.7.1.11 | WP_069395360.1 or (WP_069395006.1 and WP_069395520.1) | -
FBA: Fructose-bisphosphate aldolase | D-Fructose 1,6-bisphosphate <=> Dihydroxyacetone phosphate + Glyceraldehyde 3-phosphate | cytosol | 4.1.2.13 | WP_069394128.1 or WP_069395964.1 | -
TPI: Triose-phosphate isomerase | Dihydroxyacetone phosphate <=> Glyceraldehyde 3-phosphate | cytosol | 5.3.1.1 | WP_069397837.1 | -
GAPD: Glyceraldehyde-3-phosphate dehydrogenase | Glyceraldehyde 3-phosphate + Nicotinamide adenine dinucleotide + Phosphate <=> 3-Phospho-D-glyceroyl phosphate + H+ + Nicotinamide adenine dinucleotide - reduced | cytosol | 1.2.1.59 | WP_069397839.1 | -
PGK: Phosphoglycerate kinase | 3-Phospho-D-glycerate + ATP <=> 3-Phospho-D-glyceroyl phosphate + ADP | cytosol | 2.7.2.3 | WP_069397838.1 | -
FBP: Fructose-bisphosphatase | D-Fructose 1,6-bisphosphate + H2O => D-Fructose 6-phosphate + Phosphate | cytosol | 3.1.3.11 | WP_069397754.1 or WP_069398213.1 | -
PEPCK_re: PEPCK re | GTP + Oxaloacetate => CO2 + GDP + Phosphoenolpyruvate | cytosol | 4.1.1.32 | WP_069394339.1 | -
PGM: Phosphoglycerate mutase | D-Glycerate 2-phosphate <=> 3-Phospho-D-glycerate | cytosol | 5.4.2.12 | WP_069394127.1 or WP_069396308.1 or WP_069397552.1 or WP_069398123.1 | -
GLBRAN2: 1,4-alpha-glucan branching enzyme (glycogen -> bglycogen) | Glycogen => Branching glycogen | cytosol | 2.4.1.18 | WP_069394355.1 | -
GLDBRAN2: Glycogen debranching enzyme (bglycogen -> glycogen) | Branching glycogen => Glycogen | cytosol | 2.4.1.18 | WP_069394653.1 | -
GLCP: Glycogen phosphorylase | Glycogen + Phosphate => D-Glucose 1-phosphate | cytosol | - | WP_069394355.1 or WP_069394356.1 | -
GLGC: Glucose-1-phosphate adenylyltransferase | ATP + D-Glucose 1-phosphate + H+ => ADPglucose + Diphosphate | cytosol | 2.7.7.27 | WP_069395502.1 | -
GLCS1: Glycogen synthase (ADPGlc) | ADPglucose => ADP + Glycogen + H+ | cytosol | 2.4.1.21 | - | -